Organism: Rhodoferax antarcticus ANT.BR. Proteins placed by automatic annotation (unreviewed entries).

Sub-pathway: CDP-diacylglycerol from sn-glycerol 3-phosphate
Step 2 of 3: 1-acylglycerol-3-phosphate O-acyltransferase (EC 2.3.1.51). Genes: BLL52_1336 (A0A1Q8YHN8)
  a 1-acyl-sn-glycero-3-phosphate + an acyl-CoA = a 1,2-diacyl-sn-glycero-3-phosphate + CoA [RHEA:19709]
Step 3 of 3: phosphatidate cytidylyltransferase (EC 2.7.7.41). Genes: BLL52_3518 (A0A1Q8YBM5)
  a 1,2-diacyl-sn-glycero-3-phosphate + CTP + H(+) = a CDP-1,2-diacyl-sn-glycerol + diphosphate [RHEA:16229]

Pathway: CDP-diacylglycerol biosynthesis (phospholipid metabolism) in Rhodoferax antarcticus ANT.BR.
